Clusters of the STRING functional association network
Organism: Ixodes scapularis

Chondroitin sulfate biosynthesis: B7P228_IXOSC, B7P5A4_IXOSC, B7PCA8_IXOSC, B7Q651_IXOSC, B7QF91_IXOSC
Mixed, incl. EamA domain, and Transport of nucleotide sugars: B7P1J4_IXOSC, B7P5G5_IXOSC, B7P695_IXOSC, B7PA66_IXOSC, B7PAH9_IXOSC, B7PCB8_IXOSC, B7PD55_IXOSC, B7PDK4_IXOSC, B7PGB3_IXOSC, B7PIB0_IXOSC, B7PKR0_IXOSC, B7PPL6_IXOSC, B7PUS4_IXOSC, B7Q0Z6_IXOSC, B7Q4B5_IXOSC, B7Q5F7_IXOSC, B7QC12_IXOSC, B7QC34_IXOSC, B7QD89_IXOSC, B7QDV6_IXOSC, B7QMA1_IXOSC
Transport of nucleotide sugars, and EamA domain: B7P1J4_IXOSC, B7P5G5_IXOSC, B7PA66_IXOSC, B7PD55_IXOSC, B7PGB3_IXOSC, B7PIB0_IXOSC, B7PKR0_IXOSC, B7PPL6_IXOSC, B7PUS4_IXOSC, B7Q0Z6_IXOSC, B7Q4B5_IXOSC, B7Q5F7_IXOSC, B7QC12_IXOSC, B7QD89_IXOSC, B7QMA1_IXOSC
Sugar phosphate transporter domain, and Transport of nucleotide sugars: B7P5G5_IXOSC, B7PD55_IXOSC, B7PGB3_IXOSC, B7PIB0_IXOSC, B7PUS4_IXOSC, B7Q0Z6_IXOSC, B7Q4B5_IXOSC, B7Q5F7_IXOSC, B7QC12_IXOSC, B7QMA1_IXOSC
Sugar phosphate transporter domain, and SLC35B1-4/HUT1: B7P5G5_IXOSC, B7PD55_IXOSC, B7PGB3_IXOSC, B7Q5F7_IXOSC, B7QMA1_IXOSC
Mostly uncharacterized, incl. Translation activator activity, and SH3-binding 5: B7P156_IXOSC, B7P157_IXOSC, B7P2A3_IXOSC, B7P4G7_IXOSC, B7P5F1_IXOSC, B7P814_IXOSC, B7P873_IXOSC, B7P958_IXOSC, B7PE94_IXOSC, B7PEU4_IXOSC, B7PGB4_IXOSC, B7PJ76_IXOSC, B7PL76_IXOSC, B7PQC9_IXOSC, B7PUP9_IXOSC, B7PVD8_IXOSC, B7PVU9_IXOSC, B7PWG4_IXOSC, B7PYZ4_IXOSC, B7PYZ5_IXOSC, B7Q677_IXOSC, B7Q8E3_IXOSC, B7Q9W3_IXOSC, B7QB91_IXOSC, B7QBG3_IXOSC, B7QCH1_IXOSC, B7QCV9_IXOSC, B7QFU0_IXOSC, B7QK13_IXOSC, B7QN16_IXOSC
Mixed, incl. Translation activator activity, and SH3-binding 5: B7P156_IXOSC, B7P157_IXOSC, B7P2A3_IXOSC, B7P4G7_IXOSC, B7P814_IXOSC, B7P873_IXOSC, B7P958_IXOSC, B7PEU4_IXOSC, B7PGB4_IXOSC, B7PL76_IXOSC, B7PUP9_IXOSC, B7PVD8_IXOSC, B7PVU9_IXOSC, B7PWG4_IXOSC, B7PYZ4_IXOSC, B7PYZ5_IXOSC, B7Q9W3_IXOSC, B7QB91_IXOSC, B7QBG3_IXOSC, B7QCH1_IXOSC, B7QK13_IXOSC, B7QN16_IXOSC
Mixed, incl. Translation activator activity, and Thioredoxin-disulfide reductase activity: B7P2A3_IXOSC, B7P873_IXOSC, B7PEU4_IXOSC, B7PGB4_IXOSC, B7PL76_IXOSC, B7PUP9_IXOSC, B7PWG4_IXOSC, B7PYZ4_IXOSC, B7PYZ5_IXOSC, B7Q9W3_IXOSC, B7QCH1_IXOSC, B7QN16_IXOSC
Translation activator activity, and mRNA 3-end processing by stem-loop binding and cleavage: B7PEU4_IXOSC, B7PYZ4_IXOSC, B7PYZ5_IXOSC, B7Q9W3_IXOSC, B7QCH1_IXOSC
Thioredoxin-disulfide reductase activity, and Carnitine O-acyltransferase activity: B7P2A3_IXOSC, B7P873_IXOSC, B7PGB4_IXOSC, B7PL76_IXOSC, B7PUP9_IXOSC
Mixed, incl. SH3-binding 5, and Neuralized: B7P156_IXOSC, B7P157_IXOSC, B7P4G7_IXOSC, B7P814_IXOSC, B7P958_IXOSC, B7PVD8_IXOSC, B7PVU9_IXOSC, B7QB91_IXOSC, B7QBG3_IXOSC, B7QK13_IXOSC
Mixed, incl. SGS domain, and Neuralized: B7P156_IXOSC, B7P157_IXOSC, B7P4G7_IXOSC, B7QB91_IXOSC, B7QK13_IXOSC
Mixed, incl. RNA 3 uridylation, and Spot adherens junction: B7P5F1_IXOSC, B7PE94_IXOSC, B7PJ76_IXOSC, B7PQC9_IXOSC, B7Q677_IXOSC, B7Q8E3_IXOSC, B7QCV9_IXOSC, B7QFU0_IXOSC
Mixed, incl. ERAD pathway, and Zinc finger, RING-CH-type: B7P111_IXOSC, B7P1W3_IXOSC, B7P4H2_IXOSC, B7P4V5_IXOSC, B7P555_IXOSC, B7P749_IXOSC, B7P766_IXOSC, B7P8N5_IXOSC, B7P8R3_IXOSC, B7P8R5_IXOSC, B7P908_IXOSC, B7P9A6_IXOSC, B7PA09_IXOSC, B7PA73_IXOSC, B7PB47_IXOSC, B7PEL3_IXOSC, B7PGP9_IXOSC, B7PI05_IXOSC, B7PJG0_IXOSC, B7PK06_IXOSC, B7PLT4_IXOSC, B7PM70_IXOSC, B7PN16_IXOSC, B7PNR2_IXOSC, B7PQL9_IXOSC, B7PR02_IXOSC, B7PRY4_IXOSC, B7PS88_IXOSC, B7PW74_IXOSC, B7PWX1_IXOSC, B7PWX7_IXOSC, B7PWX8_IXOSC, B7Q0X1_IXOSC, B7Q1W3_IXOSC, B7Q323_IXOSC, B7Q586_IXOSC, B7Q6R2_IXOSC, B7Q6T0_IXOSC, B7Q7X2_IXOSC, B7Q9Q2_IXOSC, B7Q9T4_IXOSC, B7QAW7_IXOSC, B7QCT9_IXOSC, B7QDB5_IXOSC, B7QE57_IXOSC, B7QGL1_IXOSC, B7QH98_IXOSC, B7QJ87_IXOSC, B7QJD2_IXOSC, B7QJS0_IXOSC, B7QK54_IXOSC, B7QLJ1_IXOSC, B7QM71_IXOSC, B7QMN7_IXOSC, B7QNE9_IXOSC, B7QNF1_IXOSC, B7QNF3_IXOSC, B7QNL6_IXOSC, B7QNN6_IXOSC, B7QP09_IXOSC
ERAD pathway, and Zinc finger, RING-CH-type: B7P111_IXOSC, B7P4H2_IXOSC, B7P4V5_IXOSC, B7P555_IXOSC, B7P766_IXOSC, B7P8N5_IXOSC, B7P8R3_IXOSC, B7P8R5_IXOSC, B7P908_IXOSC, B7P9A6_IXOSC, B7PA09_IXOSC, B7PA73_IXOSC, B7PB47_IXOSC, B7PEL3_IXOSC, B7PGP9_IXOSC, B7PI05_IXOSC, B7PJG0_IXOSC, B7PK06_IXOSC, B7PLT4_IXOSC, B7PM70_IXOSC, B7PN16_IXOSC, B7PNR2_IXOSC, B7PQL9_IXOSC, B7PRY4_IXOSC, B7PS88_IXOSC, B7PW74_IXOSC, B7PWX1_IXOSC, B7Q0X1_IXOSC, B7Q1W3_IXOSC, B7Q323_IXOSC, B7Q586_IXOSC, B7Q6R2_IXOSC, B7Q6T0_IXOSC, B7Q7X2_IXOSC, B7Q9Q2_IXOSC, B7Q9T4_IXOSC, B7QAW7_IXOSC, B7QCT9_IXOSC, B7QDB5_IXOSC, B7QE57_IXOSC, B7QH98_IXOSC, B7QJD2_IXOSC, B7QJS0_IXOSC, B7QK54_IXOSC, B7QLJ1_IXOSC, B7QM71_IXOSC, B7QMN7_IXOSC, B7QNE9_IXOSC, B7QNF1_IXOSC, B7QNF3_IXOSC, B7QNL6_IXOSC, B7QP09_IXOSC
Mixed, incl. ERAD pathway, and Autophagosome-lysosome fusion: B7P4H2_IXOSC, B7P555_IXOSC, B7P766_IXOSC, B7P8N5_IXOSC, B7P8R3_IXOSC, B7P8R5_IXOSC, B7P908_IXOSC, B7P9A6_IXOSC, B7PA09_IXOSC, B7PA73_IXOSC, B7PB47_IXOSC, B7PEL3_IXOSC, B7PGP9_IXOSC, B7PI05_IXOSC, B7PJG0_IXOSC, B7PK06_IXOSC, B7PLT4_IXOSC, B7PM70_IXOSC, B7PN16_IXOSC, B7PNR2_IXOSC, B7PQL9_IXOSC, B7PRY4_IXOSC, B7PS88_IXOSC, B7PW74_IXOSC, B7PWX1_IXOSC, B7Q0X1_IXOSC, B7Q1W3_IXOSC, B7Q323_IXOSC, B7Q586_IXOSC, B7Q6R2_IXOSC, B7Q7X2_IXOSC, B7Q9Q2_IXOSC, B7Q9T4_IXOSC, B7QAW7_IXOSC, B7QCT9_IXOSC, B7QDB5_IXOSC, B7QE57_IXOSC, B7QH98_IXOSC, B7QJD2_IXOSC, B7QJS0_IXOSC, B7QK54_IXOSC, B7QMN7_IXOSC, B7QNE9_IXOSC, B7QNF1_IXOSC, B7QNF3_IXOSC, B7QNL6_IXOSC, B7QP09_IXOSC
ERAD pathway, and Autophagosome-lysosome fusion: B7P4H2_IXOSC, B7P555_IXOSC, B7P8R3_IXOSC, B7P8R5_IXOSC, B7P908_IXOSC, B7P9A6_IXOSC, B7PA09_IXOSC, B7PA73_IXOSC, B7PB47_IXOSC, B7PEL3_IXOSC, B7PGP9_IXOSC, B7PI05_IXOSC, B7PJG0_IXOSC, B7PK06_IXOSC, B7PLT4_IXOSC, B7PM70_IXOSC, B7PN16_IXOSC, B7PNR2_IXOSC, B7PQL9_IXOSC, B7PRY4_IXOSC, B7PW74_IXOSC, B7PWX1_IXOSC, B7Q0X1_IXOSC, B7Q1W3_IXOSC, B7Q323_IXOSC, B7Q586_IXOSC, B7Q6R2_IXOSC, B7Q7X2_IXOSC, B7Q9Q2_IXOSC, B7QAW7_IXOSC, B7QCT9_IXOSC, B7QDB5_IXOSC, B7QE57_IXOSC, B7QH98_IXOSC, B7QJD2_IXOSC, B7QJS0_IXOSC, B7QK54_IXOSC, B7QNE9_IXOSC, B7QNF1_IXOSC, B7QNF3_IXOSC, B7QNL6_IXOSC, B7QP09_IXOSC
Mixed, incl. ER ubiquitin ligase complex, and Autophagosome-lysosome fusion: B7P8R3_IXOSC, B7P8R5_IXOSC, B7PGP9_IXOSC, B7PI05_IXOSC, B7PLT4_IXOSC, B7PQL9_IXOSC, B7PRY4_IXOSC, B7Q0X1_IXOSC, B7Q1W3_IXOSC, B7Q586_IXOSC, B7Q7X2_IXOSC, B7QCT9_IXOSC, B7QDB5_IXOSC, B7QE57_IXOSC, B7QH98_IXOSC, B7QJS0_IXOSC, B7QK54_IXOSC, B7QNE9_IXOSC, B7QNF1_IXOSC, B7QNF3_IXOSC, B7QP09_IXOSC
Mixed, incl. ER ubiquitin ligase complex, and Protein OS-9-like: B7P8R3_IXOSC, B7P8R5_IXOSC, B7PLT4_IXOSC, B7PQL9_IXOSC, B7PRY4_IXOSC, B7Q0X1_IXOSC, B7Q1W3_IXOSC, B7Q7X2_IXOSC, B7QCT9_IXOSC, B7QDB5_IXOSC, B7QE57_IXOSC, B7QJS0_IXOSC, B7QK54_IXOSC, B7QNE9_IXOSC, B7QNF1_IXOSC
ER ubiquitin ligase complex, and Protein OS-9-like: B7P8R3_IXOSC, B7P8R5_IXOSC, B7PLT4_IXOSC, B7PQL9_IXOSC, B7Q0X1_IXOSC, B7Q1W3_IXOSC, B7Q7X2_IXOSC, B7QDB5_IXOSC, B7QK54_IXOSC, B7QNF1_IXOSC
Derlin, and Protein OS-9-like: B7PLT4_IXOSC, B7PQL9_IXOSC, B7Q0X1_IXOSC, B7Q1W3_IXOSC, B7QK54_IXOSC
Mixed, incl. UBX domain, and Josephin domain DUBs: B7P4H2_IXOSC, B7PB47_IXOSC, B7PEL3_IXOSC, B7PJG0_IXOSC, B7PK06_IXOSC, B7PM70_IXOSC, B7PNR2_IXOSC, B7PW74_IXOSC, B7PWX1_IXOSC, B7Q323_IXOSC, B7Q6R2_IXOSC, B7Q9Q2_IXOSC, B7QAW7_IXOSC
Josephin domain DUBs, and PUL domain: B7PNR2_IXOSC, B7PW74_IXOSC, B7PWX1_IXOSC, B7Q323_IXOSC, B7Q9Q2_IXOSC, B7QAW7_IXOSC
Membralin, and Peptidase M28 family: B7PR02_IXOSC, B7PWX7_IXOSC, B7PWX8_IXOSC, B7QGL1_IXOSC, B7QNN6_IXOSC
Mixed, incl. Structural constituent of muscle, and Cholesterol binding: B7PC19_IXOSC, B7PFU3_IXOSC, B7PKM7_IXOSC, B7PND1_IXOSC, B7PV61_IXOSC, B7PW70_IXOSC, B7Q182_IXOSC, B7Q289_IXOSC, B7QAX4_IXOSC, B7QB81_IXOSC, B7QE85_IXOSC
Mixed, incl. Actinin binding, and Cholesterol binding: B7PKM7_IXOSC, B7PW70_IXOSC, B7Q182_IXOSC, B7Q289_IXOSC, B7QE85_IXOSC
Mostly uncharacterized, incl. Kelch motif, and Response to pheromone: B7PCI4_IXOSC, B7PGD7_IXOSC, B7PI68_IXOSC, B7PQN0_IXOSC, B7PTH5_IXOSC, B7PVW4_IXOSC, B7PXH5_IXOSC, B7PYU0_IXOSC, B7Q3P5_IXOSC, B7Q8W7_IXOSC, B7QBQ0_IXOSC, B7QFW2_IXOSC
Mixed, incl. Endoplasmic reticulum tubular network organization, and ER ubiquitin ligase complex: B7PCI4_IXOSC, B7PQN0_IXOSC, B7PVW4_IXOSC, B7Q8W7_IXOSC, B7QBQ0_IXOSC
Microbody membrane, and Mpv17 / PMP22 family: B7P0L2_IXOSC, B7P1F9_IXOSC, B7P1G0_IXOSC, B7P1G2_IXOSC, B7P1G3_IXOSC, B7P300_IXOSC, B7P4T5_IXOSC, B7P4T6_IXOSC, B7P6M5_IXOSC, B7P7P4_IXOSC, B7P8N3_IXOSC, B7P8S1_IXOSC, B7P9I6_IXOSC, B7P9L4_IXOSC, B7PBX7_IXOSC, B7PBY9_IXOSC, B7PGH1_IXOSC, B7PGT9_IXOSC, B7PHH9_IXOSC, B7PIZ6_IXOSC, B7PJN5_IXOSC, B7PK68_IXOSC, B7PL06_IXOSC, B7PLX3_IXOSC, B7PP98_IXOSC, B7PPV7_IXOSC, B7PRD2_IXOSC, B7PRD3_IXOSC, B7PS15_IXOSC, B7PS95_IXOSC, B7PXW3_IXOSC, B7Q078_IXOSC, B7Q0I9_IXOSC, B7Q1A6_IXOSC, B7Q1Y6_IXOSC, B7Q3V8_IXOSC, B7Q4R9_IXOSC, B7Q6I4_IXOSC, B7Q872_IXOSC, B7Q8Y2_IXOSC, B7Q963_IXOSC, B7Q9K6_IXOSC, B7QA58_IXOSC, B7QAY8_IXOSC, B7QF45_IXOSC, B7QFN3_IXOSC, B7QGS9_IXOSC, B7QJE6_IXOSC, B7QK06_IXOSC, B7QL65_IXOSC, B7QL66_IXOSC, B7QML3_IXOSC, B7QNJ2_IXOSC
Microbody membrane, and Mpv17 / PMP22 family: B7P1G0_IXOSC, B7P1G3_IXOSC, B7P300_IXOSC, B7P6M5_IXOSC, B7P7P4_IXOSC, B7P8N3_IXOSC, B7P8S1_IXOSC, B7P9I6_IXOSC, B7P9L4_IXOSC, B7PBX7_IXOSC, B7PBY9_IXOSC, B7PGT9_IXOSC, B7PHH9_IXOSC, B7PIZ6_IXOSC, B7PJN5_IXOSC, B7PLX3_IXOSC, B7PP98_IXOSC, B7PPV7_IXOSC, B7PRD2_IXOSC, B7PRD3_IXOSC, B7PS15_IXOSC, B7PS95_IXOSC, B7PXW3_IXOSC, B7Q078_IXOSC, B7Q0I9_IXOSC, B7Q1A6_IXOSC, B7Q1Y6_IXOSC, B7Q3V8_IXOSC, B7Q4R9_IXOSC, B7Q872_IXOSC, B7Q8Y2_IXOSC, B7Q963_IXOSC, B7Q9K6_IXOSC, B7QA58_IXOSC, B7QAY8_IXOSC, B7QF45_IXOSC, B7QFN3_IXOSC, B7QGS9_IXOSC, B7QJE6_IXOSC, B7QK06_IXOSC, B7QL65_IXOSC, B7QL66_IXOSC, B7QNJ2_IXOSC
Amine-lyase activity, and DEAD/DEAH box helicase: B7P4I9_IXOSC, B7PHM4_IXOSC, B7PKZ8_IXOSC, B7Q6J5_IXOSC, B7QN34_IXOSC
Microbody membrane, and Class I peroxisomal membrane protein import: B7P1G0_IXOSC, B7P300_IXOSC, B7P6M5_IXOSC, B7P7P4_IXOSC, B7P8N3_IXOSC, B7P8S1_IXOSC, B7P9L4_IXOSC, B7PBX7_IXOSC, B7PBY9_IXOSC, B7PGT9_IXOSC, B7PHH9_IXOSC, B7PIZ6_IXOSC, B7PJN5_IXOSC, B7PLX3_IXOSC, B7PP98_IXOSC, B7PRD2_IXOSC, B7PRD3_IXOSC, B7PS15_IXOSC, B7PS95_IXOSC, B7PXW3_IXOSC, B7Q078_IXOSC, B7Q1A6_IXOSC, B7Q1Y6_IXOSC, B7Q3V8_IXOSC, B7Q4R9_IXOSC, B7Q872_IXOSC, B7Q8Y2_IXOSC, B7Q963_IXOSC, B7Q9K6_IXOSC, B7QA58_IXOSC, B7QF45_IXOSC, B7QFN3_IXOSC, B7QGS9_IXOSC, B7QJE6_IXOSC, B7QK06_IXOSC, B7QL65_IXOSC, B7QL66_IXOSC, B7QNJ2_IXOSC
Class I peroxisomal membrane protein import, and Protein import into peroxisome matrix: B7P1G0_IXOSC, B7P300_IXOSC, B7P6M5_IXOSC, B7P7P4_IXOSC, B7P8N3_IXOSC, B7P8S1_IXOSC, B7P9L4_IXOSC, B7PBY9_IXOSC, B7PGT9_IXOSC, B7PHH9_IXOSC, B7PIZ6_IXOSC, B7PJN5_IXOSC, B7PLX3_IXOSC, B7PRD2_IXOSC, B7PRD3_IXOSC, B7PS15_IXOSC, B7PS95_IXOSC, B7PXW3_IXOSC, B7Q1A6_IXOSC, B7Q1Y6_IXOSC, B7Q4R9_IXOSC, B7Q872_IXOSC, B7Q8Y2_IXOSC, B7Q963_IXOSC, B7Q9K6_IXOSC, B7QA58_IXOSC, B7QF45_IXOSC, B7QFN3_IXOSC, B7QJE6_IXOSC, B7QK06_IXOSC, B7QL65_IXOSC, B7QL66_IXOSC, B7QNJ2_IXOSC
Peroxisomal transport, and Class I peroxisomal membrane protein import: B7P1G0_IXOSC, B7P300_IXOSC, B7P6M5_IXOSC, B7P7P4_IXOSC, B7P8N3_IXOSC, B7P8S1_IXOSC, B7P9L4_IXOSC, B7PBY9_IXOSC, B7PGT9_IXOSC, B7PHH9_IXOSC, B7PIZ6_IXOSC, B7PJN5_IXOSC, B7PLX3_IXOSC, B7PS15_IXOSC, B7PS95_IXOSC, B7PXW3_IXOSC, B7Q1A6_IXOSC, B7Q1Y6_IXOSC, B7Q4R9_IXOSC, B7Q8Y2_IXOSC, B7Q9K6_IXOSC, B7QA58_IXOSC, B7QF45_IXOSC, B7QFN3_IXOSC, B7QJE6_IXOSC, B7QL65_IXOSC, B7QL66_IXOSC, B7QNJ2_IXOSC
Peroxisomal transport, and Class I peroxisomal membrane protein import: B7P300_IXOSC, B7P6M5_IXOSC, B7P7P4_IXOSC, B7P8N3_IXOSC, B7P9L4_IXOSC, B7PGT9_IXOSC, B7PIZ6_IXOSC, B7PJN5_IXOSC, B7PLX3_IXOSC, B7PS15_IXOSC, B7PS95_IXOSC, B7PXW3_IXOSC, B7Q1Y6_IXOSC, B7Q4R9_IXOSC, B7Q8Y2_IXOSC, B7Q9K6_IXOSC, B7QA58_IXOSC, B7QF45_IXOSC, B7QFN3_IXOSC, B7QJE6_IXOSC, B7QL65_IXOSC, B7QL66_IXOSC, B7QNJ2_IXOSC
Class I peroxisomal membrane protein import: B7P6M5_IXOSC, B7P8N3_IXOSC, B7P9L4_IXOSC, B7PGT9_IXOSC, B7PS15_IXOSC, B7PS95_IXOSC, B7PXW3_IXOSC, B7Q4R9_IXOSC, B7QA58_IXOSC, B7QFN3_IXOSC, B7QJE6_IXOSC, B7QNJ2_IXOSC
Integral component of peroxisomal membrane, and Peroxisome: B7P8N3_IXOSC, B7PXW3_IXOSC, B7Q4R9_IXOSC, B7QA58_IXOSC, B7QJE6_IXOSC
Protein import into peroxisome matrix: B7P300_IXOSC, B7P7P4_IXOSC, B7PIZ6_IXOSC, B7PJN5_IXOSC, B7PLX3_IXOSC, B7Q1Y6_IXOSC, B7Q8Y2_IXOSC, B7Q9K6_IXOSC, B7QF45_IXOSC, B7QL65_IXOSC, B7QL66_IXOSC
Protein import into peroxisome matrix, docking, and Primary spermatocyte growth: B7PIZ6_IXOSC, B7PJN5_IXOSC, B7PLX3_IXOSC, B7Q9K6_IXOSC, B7QF45_IXOSC
Sodium/potassium/calcium exchanger, and Pyrimidine-containing compound transmembrane transport: B7P4T5_IXOSC, B7P4T6_IXOSC, B7PGH1_IXOSC, B7PL06_IXOSC, B7Q6I4_IXOSC, B7QML3_IXOSC
